Pathway: Fatty acid biosynthesis - Salipaludibacillus sp. LMS25
KEGG pathway slms00061
Organism: Salipaludibacillus sp. LMS25 (Prokaryotes > Bacteria > Bacilli > Salipaludibacillus)
Projected from a reference pathway through KEGG orthologs, so not all of it need apply to this organism.
Class: Metabolism > Lipid metabolism

Fatty acid biosynthesis, elongation (module M00083, complete in this genome):
(1) Acetyl-[acyl-carrier protein] + Malonyl-[acyl-carrier protein] => Acetoacetyl-[acp]. Acetyl-[acyl-carrier protein] + Malonyl-[acyl-carrier protein] <=> Acetoacetyl-[acp] + CO2 + Acyl-carrier protein (R04355, EC 2.3.1.179). Catalysed by 3-oxoacyl-[acyl-carrier-protein] synthase II: fabF (MM221_01885), fabF (MM221_19845).
(2) Acetoacetyl-[acp] <=> (3R)-3-Hydroxybutanoyl-[acyl-carrier protein]. (3R)-3-Hydroxybutanoyl-[acyl-carrier protein] + NADP+ <=> Acetoacetyl-[acp] + NADPH + H+ (R04533, EC 1.1.1.100). Catalysed by 3-oxoacyl-[acyl-carrier protein] reductase: MM221_00070, fabG (MM221_00595), MM221_03140, MM221_14805.
(3) (3R)-3-Hydroxybutanoyl-[acyl-carrier protein] <=> But-2-enoyl-[acyl-carrier protein]. (3R)-3-Hydroxybutanoyl-[acyl-carrier protein] <=> But-2-enoyl-[acyl-carrier protein] + H2O (R04428, EC 4.2.1.59). Catalysed by 3-hydroxyacyl-[acyl-carrier-protein] dehydratase: fabZ (MM221_06700).
(4) But-2-enoyl-[acyl-carrier protein] <=> Butyryl-[acp]. Butyryl-[acp] + NAD+ <=> But-2-enoyl-[acyl-carrier protein] + NADH + H+ (R04429, EC 1.3.1.9). Catalysed by enoyl-[acyl-carrier protein] reductase I: fabI (MM221_01725). Alternatively: Butyryl-[acp] + NADP+ <=> But-2-enoyl-[acyl-carrier protein] + NADPH + H+ (R04430, EC 1.3.1.10, 1.3.1.104). Catalysed by enoyl-[acyl-carrier protein] reductase I: fabI; enoyl-[acyl-carrier protein] reductase III: fabL (MM221_15895).
(5) Butyryl-[acp] + Malonyl-[acyl-carrier protein] => 3-Oxohexanoyl-[acp]. Butyryl-[acp] + Malonyl-[acyl-carrier protein] <=> 3-Oxohexanoyl-[acp] + CO2 + Acyl-carrier protein (R04952, EC 2.3.1.179). Catalysed by 3-oxoacyl-[acyl-carrier-protein] synthase II: fabF.
(6) 3-Oxohexanoyl-[acp] <=> (3R)-3-Hydroxyhexanoyl-[acyl-carrier protein]. (3R)-3-Hydroxyhexanoyl-[acyl-carrier protein] + NADP+ <=> 3-Oxohexanoyl-[acp] + NADPH + H+ (R04953, EC 1.1.1.100). Catalysed by 3-oxoacyl-[acyl-carrier protein] reductase: MM221_00070, fabG, MM221_03140, MM221_14805.
(7) (3R)-3-Hydroxyhexanoyl-[acyl-carrier protein] <=> trans-Hex-2-enoyl-[acp]. (3R)-3-Hydroxyhexanoyl-[acyl-carrier protein] <=> trans-Hex-2-enoyl-[acp] + H2O (R04954, EC 4.2.1.59). Catalysed by 3-hydroxyacyl-[acyl-carrier-protein] dehydratase: fabZ.
(8) trans-Hex-2-enoyl-[acp] <=> Hexanoyl-[acp]. Hexanoyl-[acp] + NAD+ <=> trans-Hex-2-enoyl-[acp] + NADH + H+ (R04955, EC 1.3.1.9). Catalysed by enoyl-[acyl-carrier protein] reductase I: fabI. Alternatively: Hexanoyl-[acp] + NADP+ <=> trans-Hex-2-enoyl-[acp] + NADPH + H+ (R04956, EC 1.3.1.10, 1.3.1.104). Catalysed by enoyl-[acyl-carrier protein] reductase I: fabI; enoyl-[acyl-carrier protein] reductase III: fabL.
(9) Hexanoyl-[acp] + Malonyl-[acyl-carrier protein] => 3-Oxooctanoyl-[acp]. Hexanoyl-[acp] + Malonyl-[acyl-carrier protein] <=> 3-Oxooctanoyl-[acp] + CO2 + Acyl-carrier protein (R04957, EC 2.3.1.179). Catalysed by 3-oxoacyl-[acyl-carrier-protein] synthase II: fabF.
(10) 3-Oxooctanoyl-[acp] <=> (3R)-3-Hydroxyoctanoyl-[acyl-carrier protein]. (3R)-3-Hydroxyoctanoyl-[acyl-carrier protein] + NADP+ <=> 3-Oxooctanoyl-[acp] + NADPH + H+ (R04536, EC 1.1.1.100). Catalysed by 3-oxoacyl-[acyl-carrier protein] reductase: MM221_00070, fabG, MM221_03140, MM221_14805.
(11) (3R)-3-Hydroxyoctanoyl-[acyl-carrier protein] <=> trans-Oct-2-enoyl-[acp]. (3R)-3-Hydroxyoctanoyl-[acyl-carrier protein] <=> trans-Oct-2-enoyl-[acp] + H2O (R04537, EC 4.2.1.59). Catalysed by 3-hydroxyacyl-[acyl-carrier-protein] dehydratase: fabZ.
(12) trans-Oct-2-enoyl-[acp] <=> Octanoyl-[acp]. Octanoyl-[acp] + NAD+ <=> trans-Oct-2-enoyl-[acp] + NADH + H+ (R04958, EC 1.3.1.9). Catalysed by enoyl-[acyl-carrier protein] reductase I: fabI. Alternatively: Octanoyl-[acp] + NADP+ <=> trans-Oct-2-enoyl-[acp] + NADPH + H+ (R04959, EC 1.3.1.10, 1.3.1.104). Catalysed by enoyl-[acyl-carrier protein] reductase I: fabI; enoyl-[acyl-carrier protein] reductase III: fabL.
(13) Octanoyl-[acp] + Malonyl-[acyl-carrier protein] => 3-Oxodecanoyl-[acp]. Octanoyl-[acp] + Malonyl-[acyl-carrier protein] <=> 3-Oxodecanoyl-[acp] + CO2 + Acyl-carrier protein (R04960, EC 2.3.1.179). Catalysed by 3-oxoacyl-[acyl-carrier-protein] synthase II: fabF.
(14) 3-Oxodecanoyl-[acp] <=> (3R)-3-Hydroxydecanoyl-[acyl-carrier protein]. (3R)-3-Hydroxydecanoyl-[acyl-carrier protein] + NADP+ <=> 3-Oxodecanoyl-[acp] + NADPH (R04534, EC 1.1.1.100). Catalysed by 3-oxoacyl-[acyl-carrier protein] reductase: MM221_00070, fabG, MM221_03140, MM221_14805.
(15) (3R)-3-Hydroxydecanoyl-[acyl-carrier protein] <=> trans-Dec-2-enoyl-[acp]. (3R)-3-Hydroxydecanoyl-[acyl-carrier protein] <=> trans-Dec-2-enoyl-[acp] + H2O (R04535, EC 4.2.1.59). Catalysed by 3-hydroxyacyl-[acyl-carrier-protein] dehydratase: fabZ.
(16) trans-Dec-2-enoyl-[acp] <=> Decanoyl-[acp]. Decanoyl-[acp] + NAD+ <=> trans-Dec-2-enoyl-[acp] + NADH + H+ (R04961, EC 1.3.1.9). Catalysed by enoyl-[acyl-carrier protein] reductase I: fabI. Alternatively: Decanoyl-[acp] + NADP+ <=> trans-Dec-2-enoyl-[acp] + NADPH + H+ (R04962, EC 1.3.1.10, 1.3.1.104). Catalysed by enoyl-[acyl-carrier protein] reductase I: fabI; enoyl-[acyl-carrier protein] reductase III: fabL.
(17) Decanoyl-[acp] + Malonyl-[acyl-carrier protein] => 3-Oxododecanoyl-[acp]. Decanoyl-[acp] + Malonyl-[acyl-carrier protein] <=> 3-Oxododecanoyl-[acp] + CO2 + Acyl-carrier protein (R04963, EC 2.3.1.179). Catalysed by 3-oxoacyl-[acyl-carrier-protein] synthase II: fabF.
(18) 3-Oxododecanoyl-[acp] <=> (3R)-3-Hydroxydodecanoyl-[acyl-carrier protein]. (3R)-3-Hydroxydodecanoyl-[acyl-carrier protein] + NADP+ <=> 3-Oxododecanoyl-[acp] + NADPH + H+ (R04964, EC 1.1.1.100). Catalysed by 3-oxoacyl-[acyl-carrier protein] reductase: MM221_00070, fabG, MM221_03140, MM221_14805.
(19) (3R)-3-Hydroxydodecanoyl-[acyl-carrier protein] <=> trans-Dodec-2-enoyl-[acp]. (3R)-3-Hydroxydodecanoyl-[acyl-carrier protein] <=> trans-Dodec-2-enoyl-[acp] + H2O (R04965, EC 4.2.1.59). Catalysed by 3-hydroxyacyl-[acyl-carrier-protein] dehydratase: fabZ.
(20) trans-Dodec-2-enoyl-[acp] <=> Dodecanoyl-[acyl-carrier protein]. Dodecanoyl-[acyl-carrier protein] + NAD+ <=> trans-Dodec-2-enoyl-[acp] + NADH + H+ (R04724, EC 1.3.1.9). Catalysed by enoyl-[acyl-carrier protein] reductase I: fabI. Alternatively: Dodecanoyl-[acyl-carrier protein] + NADP+ <=> trans-Dodec-2-enoyl-[acp] + NADPH + H+ (R04725, EC 1.3.1.10, 1.3.1.104). Catalysed by enoyl-[acyl-carrier protein] reductase I: fabI; enoyl-[acyl-carrier protein] reductase III: fabL.
(21) Dodecanoyl-[acyl-carrier protein] + Malonyl-[acyl-carrier protein] => 3-Oxotetradecanoyl-[acp]. Dodecanoyl-[acyl-carrier protein] + Malonyl-[acyl-carrier protein] <=> 3-Oxotetradecanoyl-[acp] + CO2 + Acyl-carrier protein (R04726, EC 2.3.1.179). Catalysed by 3-oxoacyl-[acyl-carrier-protein] synthase II: fabF.
(22) 3-Oxotetradecanoyl-[acp] <=> (3R)-3-Hydroxytetradecanoyl-[acyl-carrier protein]. (3R)-3-Hydroxytetradecanoyl-[acyl-carrier protein] + NADP+ <=> 3-Oxotetradecanoyl-[acp] + NADPH + H+ (R04566, EC 1.1.1.100). Catalysed by 3-oxoacyl-[acyl-carrier protein] reductase: MM221_00070, fabG, MM221_03140, MM221_14805.
(23) (3R)-3-Hydroxytetradecanoyl-[acyl-carrier protein] <=> trans-Tetradec-2-enoyl-[acp]. (3R)-3-Hydroxytetradecanoyl-[acyl-carrier protein] <=> trans-Tetradec-2-enoyl-[acp] + H2O (R04568, EC 4.2.1.59). Catalysed by 3-hydroxyacyl-[acyl-carrier-protein] dehydratase: fabZ.
(24) trans-Tetradec-2-enoyl-[acp] <=> Tetradecanoyl-[acp]. Tetradecanoyl-[acp] + NAD+ <=> trans-Tetradec-2-enoyl-[acp] + NADH + H+ (R04966, EC 1.3.1.9). Catalysed by enoyl-[acyl-carrier protein] reductase I: fabI. Alternatively: Tetradecanoyl-[acp] + NADP+ <=> trans-Tetradec-2-enoyl-[acp] + NADPH + H+ (R04967, EC 1.3.1.10, 1.3.1.104). Catalysed by enoyl-[acyl-carrier protein] reductase I: fabI; enoyl-[acyl-carrier protein] reductase III: fabL.
(25) Tetradecanoyl-[acp] + Malonyl-[acyl-carrier protein] => 3-Oxohexadecanoyl-[acp]. Tetradecanoyl-[acp] + Malonyl-[acyl-carrier protein] <=> 3-Oxohexadecanoyl-[acp] + CO2 + Acyl-carrier protein (R04968, EC 2.3.1.179). Catalysed by 3-oxoacyl-[acyl-carrier-protein] synthase II: fabF.
(26) 3-Oxohexadecanoyl-[acp] <=> (3R)-3-Hydroxypalmitoyl-[acyl-carrier protein]. (3R)-3-Hydroxypalmitoyl-[acyl-carrier protein] + NADP+ <=> 3-Oxohexadecanoyl-[acp] + NADPH + H+ (R04543, EC 1.1.1.100). Catalysed by 3-oxoacyl-[acyl-carrier protein] reductase: MM221_00070, fabG, MM221_03140, MM221_14805.
(27) (3R)-3-Hydroxypalmitoyl-[acyl-carrier protein] <=> trans-Hexadec-2-enoyl-[acp]. (3R)-3-Hydroxypalmitoyl-[acyl-carrier protein] <=> trans-Hexadec-2-enoyl-[acp] + H2O (R04544, EC 4.2.1.59). Catalysed by 3-hydroxyacyl-[acyl-carrier-protein] dehydratase: fabZ.
(28) trans-Hexadec-2-enoyl-[acp] <=> Hexadecanoyl-[acp]. Hexadecanoyl-[acp] + NAD+ <=> trans-Hexadec-2-enoyl-[acp] + NADH + H+ (R04969, EC 1.3.1.9). Catalysed by enoyl-[acyl-carrier protein] reductase I: fabI. Alternatively: Hexadecanoyl-[acp] + NADP+ <=> trans-Hexadec-2-enoyl-[acp] + NADPH + H+ (R04970, EC 1.3.1.10, 1.3.1.104). Catalysed by enoyl-[acyl-carrier protein] reductase I: fabI; enoyl-[acyl-carrier protein] reductase III: fabL.

Fatty acid biosynthesis, initiation (module M00082, complete in this genome):
(1) Acetyl-CoA <=> Malonyl-CoA. ATP + Acetyl-CoA + HCO3- <=> ADP + Orthophosphate + Malonyl-CoA (R00742, EC 6.4.1.2). Catalysed by acetyl-CoA carboxylase, biotin carboxylase subunit: accC (MM221_18305); acetyl-CoA carboxylase carboxyl transferase subunit alpha: accA (MM221_03070); acetyl-CoA carboxylase carboxyl transferase subunit beta: accD (MM221_03075); acetyl-CoA carboxylase biotin carboxyl carrier protein: accB (MM221_18300).
(2) Malonyl-CoA => Malonyl-[acyl-carrier protein]. Malonyl-CoA + Acyl-carrier protein <=> CoA + Malonyl-[acyl-carrier protein] (R01626, EC 2.3.1.39). Catalysed by [acyl-carrier-protein] S-malonyltransferase: fabD (MM221_00600).
(3) From the substrate of step 1: Acetyl-CoA => Acetyl-[acyl-carrier protein]. Reaction R01624. No gene is listed for this step.
(4) Acetyl-[acyl-carrier protein] + Malonyl-[acyl-carrier protein] => Acetoacetyl-[acp]. Reaction R04355 (fabF), as in step 1 of module M00083.
- Alternative to steps 3-4: Acetyl-CoA + Malonyl-[acyl-carrier protein] => Acetoacetyl-[acp]. Acetyl-CoA + Malonyl-[acyl-carrier protein] <=> Acetoacetyl-[acp] + CoA + CO2 (R10707, EC 2.3.1.180). Catalysed by 3-oxoacyl-[acyl-carrier-protein] synthase III: MM221_01890, MM221_10860.

Further reactions:
- Hexadecanoic acid => Palmitoyl-CoA. ATP + Hexadecanoic acid + CoA <=> AMP + Palmitoyl-CoA + Diphosphate (R01280, EC 6.2.1.3). Catalysed by long-chain-fatty-acid---CoA ligase: MM221_02855, MM221_02860.
- Acyl-[acyl-carrier protein] + Malonyl-[acyl-carrier protein] => 3-Oxoacyl-[acyl-carrier protein]. Acyl-[acyl-carrier protein] + Malonyl-[acyl-carrier protein] <=> 3-Oxoacyl-[acyl-carrier protein] + CO2 + Acyl-carrier protein (R02768, EC 2.3.1.179). Catalysed by 3-oxoacyl-[acyl-carrier-protein] synthase II: fabF.
- 3-Oxoacyl-[acyl-carrier protein] <=> (3R)-3-Hydroxyacyl-[acyl-carrier protein]. (3R)-3-Hydroxyacyl-[acyl-carrier protein] + NADP+ <=> 3-Oxoacyl-[acyl-carrier protein] + NADPH + H+ (R02767, EC 1.1.1.100). Catalysed by 3-oxoacyl-[acyl-carrier protein] reductase: MM221_00070, fabG, MM221_03140, MM221_14805.
- (3R)-3-Hydroxyacyl-[acyl-carrier protein] <=> trans-2,3-Dehydroacyl-[acyl-carrier protein]. (3R)-3-Hydroxyacyl-[acyl-carrier protein] <=> trans-2,3-Dehydroacyl-[acyl-carrier protein] + H2O (R10208, EC 4.2.1.59). Catalysed by 3-hydroxyacyl-[acyl-carrier-protein] dehydratase: fabZ.
- trans-2,3-Dehydroacyl-[acyl-carrier protein] <=> Acyl-[acyl-carrier protein]. Acyl-[acyl-carrier protein] + NAD+ <=> trans-2,3-Dehydroacyl-[acyl-carrier protein] + NADH + H+ (R01403, EC 1.3.1.9). Catalysed by enoyl-[acyl-carrier protein] reductase I: fabI.
- trans-2,3-Dehydroacyl-[acyl-carrier protein] <=> Acyl-[acyl-carrier protein]. Acyl-[acyl-carrier protein] + NADP+ <=> trans-2,3-Dehydroacyl-[acyl-carrier protein] + NADPH + H+ (R01404, EC 1.3.1.10, 1.3.1.104). Catalysed by enoyl-[acyl-carrier protein] reductase I: fabI; enoyl-[acyl-carrier protein] reductase III: fabL.
- Hexadecanoyl-[acp] + Malonyl-[acyl-carrier protein] => 3-Oxostearoyl-[acp]. Hexadecanoyl-[acp] + Malonyl-[acyl-carrier protein] <=> 3-Oxostearoyl-[acp] + Acyl-carrier protein + CO2 (R07762, EC 2.3.1.179). Catalysed by 3-oxoacyl-[acyl-carrier-protein] synthase II: fabF.
- 3-Oxostearoyl-[acp] <=> (3R)-3-Hydroxyoctadecanoyl-[acyl-carrier protein]. 3-Oxostearoyl-[acp] + NADPH + H+ <=> (3R)-3-Hydroxyoctadecanoyl-[acyl-carrier protein] + NADP+ (R07763, EC 1.1.1.100). Catalysed by 3-oxoacyl-[acyl-carrier protein] reductase: MM221_00070, fabG, MM221_03140, MM221_14805.
- (3R)-3-Hydroxyoctadecanoyl-[acyl-carrier protein] <=> (2E)-Octadecenoyl-[acp]. (3R)-3-Hydroxyoctadecanoyl-[acyl-carrier protein] <=> (2E)-Octadecenoyl-[acp] + H2O (R07764, EC 2.3.1.-, 4.2.1.-). Catalysed by 3-hydroxyacyl-[acyl-carrier-protein] dehydratase: fabZ.
- (2E)-Octadecenoyl-[acp] <=> Octadecanoyl-[acyl-carrier protein]. (2E)-Octadecenoyl-[acp] + NADH + H+ <=> Octadecanoyl-[acyl-carrier protein] + NAD+ (R07765, EC 1.3.1.9). Catalysed by enoyl-[acyl-carrier protein] reductase I: fabI.
- Long-chain fatty acid => Long-chain acyl-CoA. ATP + Long-chain fatty acid + CoA <=> AMP + Diphosphate + Long-chain acyl-CoA (R00390, EC 6.2.1.3). Catalysed by long-chain-fatty-acid---CoA ligase: MM221_02855, MM221_02860.

Compounds on the reference map, across all species:
Acetyl-CoA; Malonyl-CoA; Palmitoyl-CoA; Acyl-[acyl-carrier protein]; Acyl-carrier protein; Hexadecanoic acid; Malonate; Long-chain fatty acid; 3-Oxoacyl-[acyl-carrier protein]; trans-2,3-Dehydroacyl-[acyl-carrier protein]; (9Z)-Octadecenoic acid; Oleoyl-[acyl-carrier protein]; Malonyl-[acyl-carrier protein]; (3R)-3-Hydroxyacyl-[acyl-carrier protein]; Octadecanoic acid; Decanoic acid; Dodecanoic acid; Long-chain acyl-CoA; Acetyl-[acyl-carrier protein]; Octadecanoyl-[acyl-carrier protein]; cis-Dec-3-enoyl-[acp]; But-2-enoyl-[acyl-carrier protein]; (3R)-3-Hydroxybutanoyl-[acyl-carrier protein]; (3R)-3-Hydroxydecanoyl-[acyl-carrier protein]; (3R)-3-Hydroxyoctanoyl-[acyl-carrier protein]; (3R)-3-Hydroxypalmitoyl-[acyl-carrier protein]; (3R)-3-Hydroxytetradecanoyl-[acyl-carrier protein]; Dodecanoyl-[acyl-carrier protein]; Acetoacetyl-[acp]; Butyryl-[acp]; 3-Oxohexanoyl-[acp]; (3R)-3-Hydroxyhexanoyl-[acyl-carrier protein]; trans-Hex-2-enoyl-[acp]; Hexanoyl-[acp]; 3-Oxooctanoyl-[acp]; trans-Oct-2-enoyl-[acp]; Octanoyl-[acp]; 3-Oxodecanoyl-[acp]; trans-Dec-2-enoyl-[acp]; Decanoyl-[acp]; 3-Oxododecanoyl-[acp]; (3R)-3-Hydroxydodecanoyl-[acyl-carrier protein]; trans-Dodec-2-enoyl-[acp]; 3-Oxotetradecanoyl-[acp]; trans-Tetradec-2-enoyl-[acp]; Tetradecanoyl-[acp]; 3-Oxohexadecanoyl-[acp]; trans-Hexadec-2-enoyl-[acp]; Hexadecanoyl-[acp]; Octanoic acid; Tetradecanoic acid; (9Z)-Hexadecenoic acid; 3-Oxostearoyl-[acp]; (3R)-3-Hydroxyoctadecanoyl-[acyl-carrier protein]; (2E)-Octadecenoyl-[acp]; Hexadecenoyl-[acyl-carrier protein]; Long-chain acyl-[acyl-carrier protein]; n-7 Unsaturated acyl-[acyl-carrier protein]

Modules complete in this genome:
- beta-Oxidation, acyl-CoA synthesis (M00086)
- Fatty acid biosynthesis, initiation (M00082)
- Fatty acid biosynthesis, elongation (M00083)

Related pathways:
- Citrate cycle (TCA cycle); Fatty acid degradation; beta-Alanine metabolism; Glycerolipid metabolism; Glycerophospholipid metabolism; Pyruvate metabolism; Lipoic acid metabolism
